A KEGG organism pathway
Organism: Prevotella denticola (Prokaryotes > Bacteria > Bacteroidota > Prevotella)
Genes are placed on KEGG's reference pathway by orthology. The organism may not use every step.

## Reaction sequence 1
(1) Starch => D-Glucose 1-phosphate. Starch + Orthophosphate <=> Amylose + D-Glucose 1-phosphate (R02111, EC 2.4.1.1). Catalysed by glycogen phosphorylase: glgP (HMPREF9137_0463); 4-alpha-glucanotransferase: HMPREF9137_0726; pullulanase: pulA (HMPREF9137_0724).
(2) D-Glucose 1-phosphate <=> D-Glucose 6-phosphate (R08639, EC 5.4.2.2). Catalysed by phosphoglucomutase: HMPREF9137_2410.

## Reaction sequence 2 (genes listed for only part of it)
(1) D-Glucose 1-phosphate => UDP-glucose. Reaction R00289. No gene is listed for this step.
(2) UDP-glucose => Amylose. UDP-glucose + Amylose <=> UDP + Amylose (R00292, EC 2.4.1.11). Catalysed by glycogen synthase: HMPREF9137_1479.
(3) From the substrate of step 1: D-Glucose 1-phosphate => ADP-glucose. Reaction R00948. No gene is listed for this step.
(4) ADP-glucose => Amylose. ADP-glucose + Amylose <=> ADP + Amylose (R02421, EC 2.4.1.21). Catalysed by starch synthase: HMPREF9137_2406.
(5) Amylose <=> Starch (R02110, EC 2.4.1.18). Catalysed by 1,4-alpha-glucan branching enzyme: HMPREF9137_1315.

## Further reactions
- D-Glucose => D-Glucose 6-phosphate. ATP + D-Glucose <=> ADP + D-Glucose 6-phosphate (R00299, EC 2.7.1.2). Catalysed by glucokinase: HMPREF9137_1347.
- alpha,alpha-Trehalose => D-Glucose. alpha,alpha-Trehalose + H2O <=> 2 D-Glucose (R00010, EC 3.2.1.28). Catalysed by alpha,alpha-trehalase: HMPREF9137_0991.
- D-Glucose 6-phosphate <=> D-Fructose 6-phosphate (R00771, EC 5.3.1.9). Catalysed by glucose-6-phosphate isomerase: pgi (HMPREF9137_1698).
- Cellobiose => D-Glucose. Cellobiose + H2O <=> 2 D-Glucose (R00306, EC 3.2.1.21). Catalysed by beta-glucosidase: HMPREF9137_1998.
- Cellulose => Cellodextrin. Cellulose + H2O <=> Cellulose + Cellodextrin (R11307, EC 3.2.1.4). Catalysed by endoglucanase: HMPREF9137_0335.
- Cellodextrin => Cellobiose + D-Glucose. Cellodextrin + (n-2) H2O <=> (n-2) D-Glucose + Cellobiose (R02887, EC 3.2.1.21). Catalysed by beta-glucosidase: HMPREF9137_1998.
- Cellodextrin <=> Cellobiose (R11308, EC 3.2.1.4). Catalysed by endoglucanase: HMPREF9137_0335.
- Starch => D-Glucose. Starch + H2O <=> D-Glucose + Starch (R01790, EC 3.2.1.3). Catalysed by glucan 1,4-alpha-glucosidase: HMPREF9137_0675.
- Starch <=> Dextrin + Maltose (R02112, EC 3.2.1.1). Catalysed by alpha-amylase: HMPREF9137_0735, HMPREF9137_0727; maltose alpha-D-glucosyltransferase / alpha-amylase: HMPREF9137_0421, HMPREF9137_1000; alpha-amylase: HMPREF9137_1481.
- Maltose => D-Glucose. Maltose + H2O <=> 2 D-Glucose (R00028, EC 3.2.1.20). Catalysed by alpha-glucosidase: HMPREF9137_0994.
- Maltose <=> alpha,alpha-Trehalose (R01557, EC 5.4.99.16). Catalysed by maltose alpha-D-glucosyltransferase / alpha-amylase: HMPREF9137_0421, HMPREF9137_1000.
- Maltose => D-Glucose + Amylose. Amylose + n D-Glucose <=> n Maltose (R05196, EC 2.4.1.25). Catalysed by 4-alpha-glucanotransferase: HMPREF9137_0726.
- Dextrin => D-Glucose. Dextrin + H2O <=> D-Glucose + Dextrin (R01791, EC 3.2.1.3). Catalysed by glucan 1,4-alpha-glucosidase: HMPREF9137_0675.
- Maltodextrin => Maltose. Maltodextrin + H2O <=> Maltose (R11262, EC 3.2.1.1). Catalysed by alpha-amylase: HMPREF9137_0735, HMPREF9137_0727; maltose alpha-D-glucosyltransferase / alpha-amylase: HMPREF9137_0421, HMPREF9137_1000; alpha-amylase: HMPREF9137_1481.
- Sucrose => D-Glucose + D-Fructose. Sucrose + H2O <=> D-Fructose + D-Glucose (R00801, EC 3.2.1.20, 3.2.1.26). Catalysed by alpha-glucosidase: HMPREF9137_0994; beta-fructofuranosidase: HMPREF9137_0665, HMPREF9137_0671.
- D-Fructose => D-Fructose 6-phosphate. ATP + D-Fructose <=> ADP + D-Fructose 6-phosphate (R00760, EC 2.7.1.4). Catalysed by fructokinase: HMPREF9137_0674, HMPREF9137_0678.
- Sucrose 6-phosphate => D-Fructose + D-Glucose 6-phosphate. Sucrose 6-phosphate + H2O <=> D-Fructose + D-Glucose 6-phosphate (R03921, EC 3.2.1.26). Catalysed by beta-fructofuranosidase: HMPREF9137_0665, HMPREF9137_0671.
- beta-D-Glucoside => D-Glucose. beta-D-Glucoside + H2O <=> D-Glucose + ROH (R03527, EC 3.2.1.21). Catalysed by beta-glucosidase: HMPREF9137_1998.

This pathway is Starch and sucrose metabolism - Prevotella denticola.
KEGG pathway pdn00500
Class: Metabolism > Carbohydrate metabolism

## Modules complete in this genome
- Glycogen degradation, glycogen => glucose-6P (M00855)
